Organism: Cetobacterium somerae ATCC BAA-474. Proteins placed by automatic annotation (unreviewed entries).

Sub-pathway: L-proline from L-glutamate 5-semialdehyde
Step 1 of 1: pyrroline-5-carboxylate reductase (EC 1.5.1.2). Genes: proC (HMPREF0202_01763, U7VB55)
  L-proline + NAD(+) = (S)-1-pyrroline-5-carboxylate + NADH + 2 H(+) [RHEA:14105]
  L-proline + NADP(+) = (S)-1-pyrroline-5-carboxylate + NADPH + 2 H(+) [RHEA:14109]

Pathway: L-proline biosynthesis (amino-acid biosynthesis) in Cetobacterium somerae ATCC BAA-474.
